Sphingolipid metabolism in unclassified Prevotellaceae (metagenomic species pangenome msp_0972)
Subsystem of Gut microbiome atlas model msp_0972, a genome-scale metabolic model of unclassified Prevotellaceae (metagenomic species pangenome msp_0972). It holds 6 reactions.
The model file names no subsystems; reactions are grouped by the subsystem or pathway that their identifiers have in BiGG, VMH, KEGG or MetaCyc, so a group may be only a fragment of its pathway.

reaction | equation | compartment | EC | gene rule | PMID
beta-D-Galactosyl-1,4-beta-D-glucosylceramide galactohydrolase | H2O + LacCer -> beta D-Galactose + Glucocerebroside | cytosol | 3.2.1.23 | - | -
D-Glucosyl-N-acylsphingosine glucohydrolase | H2O + Glucocerebroside -> D-Glucose + Ceramide | cytosol | 3.2.1.45 | - | -
Acylneuraminyl hydrolase | H2O + GM4 -> Neu5Ac + Cerebroside | cytosol | 3.2.1.18 | - | -
Sulfatide sulfohydrolase | H2O + Sulfatide -> Sulfate + H+ + Cerebroside | cytosol | 3.1.6.1, 3.1.6.8 | - | -
beta-D-Galactosyl-1,4-beta-D-glucosylceramide galactohydrolase | H2O + LacCer -> Galactose + Glucocerebroside | cytosol | 3.2.1.23 | - | -
Digalactosylceramide galactohydrolase | H2O + Digalactosylceramide -> Galactose + Cerebroside | cytosol | 3.2.1.22 | - | -